Tp57577_TGAC_v2_gene32433 targets
Trifolium pratense, PlantRegMap

Method: promoter scan with the factor's binding motif, no further support

Genes with the motif in their promoter (163):
Tp57577_TGAC_v2_gene2157, Tp57577_TGAC_v2_gene37500, Tp57577_TGAC_v2_gene26985, Tp57577_TGAC_v2_gene23665, Tp57577_TGAC_v2_gene11327, Tp57577_TGAC_v2_gene23281, Tp57577_TGAC_v2_gene39634, Tp57577_TGAC_v2_gene10060, Tp57577_TGAC_v2_gene4231, Tp57577_TGAC_v2_gene32677, Tp57577_TGAC_v2_gene9248, Tp57577_TGAC_v2_gene4778, Tp57577_TGAC_v2_gene22585, Tp57577_TGAC_v2_gene29296, Tp57577_TGAC_v2_gene8684, Tp57577_TGAC_v2_gene13663, Tp57577_TGAC_v2_gene11378, Tp57577_TGAC_v2_gene20977, Tp57577_TGAC_v2_gene35572, Tp57577_TGAC_v2_gene31341, Tp57577_TGAC_v2_gene25772, Tp57577_TGAC_v2_gene15529, Tp57577_TGAC_v2_gene1759, Tp57577_TGAC_v2_gene24854, Tp57577_TGAC_v2_gene6171,
Tp57577_TGAC_v2_gene12687, Tp57577_TGAC_v2_gene1967, Tp57577_TGAC_v2_gene22529, Tp57577_TGAC_v2_gene22554, Tp57577_TGAC_v2_gene29809, Tp57577_TGAC_v2_gene16569, Tp57577_TGAC_v2_gene21486, Tp57577_TGAC_v2_gene16042, Tp57577_TGAC_v2_gene21370, Tp57577_TGAC_v2_gene1532, Tp57577_TGAC_v2_gene24499, Tp57577_TGAC_v2_gene28844, Tp57577_TGAC_v2_gene35419, Tp57577_TGAC_v2_gene20989, Tp57577_TGAC_v2_gene28421, Tp57577_TGAC_v2_gene28177, Tp57577_TGAC_v2_gene16230, Tp57577_TGAC_v2_gene37238, Tp57577_TGAC_v2_gene8538, Tp57577_TGAC_v2_gene18002, Tp57577_TGAC_v2_gene16838, Tp57577_TGAC_v2_gene14833, Tp57577_TGAC_v2_gene37436, Tp57577_TGAC_v2_gene599, Tp57577_TGAC_v2_gene2622,
Tp57577_TGAC_v2_gene31000, Tp57577_TGAC_v2_gene40258, Tp57577_TGAC_v2_gene38235, Tp57577_TGAC_v2_gene3061, Tp57577_TGAC_v2_gene32582, Tp57577_TGAC_v2_gene18270, Tp57577_TGAC_v2_gene1929, Tp57577_TGAC_v2_gene8807, Tp57577_TGAC_v2_gene22665, Tp57577_TGAC_v2_gene9489, Tp57577_TGAC_v2_gene24268, Tp57577_TGAC_v2_gene1758, Tp57577_TGAC_v2_gene7500, Tp57577_TGAC_v2_gene10371, Tp57577_TGAC_v2_gene26157, Tp57577_TGAC_v2_gene31076, Tp57577_TGAC_v2_gene32835, Tp57577_TGAC_v2_gene33698, Tp57577_TGAC_v2_gene39609, Tp57577_TGAC_v2_gene32744, Tp57577_TGAC_v2_gene21132, Tp57577_TGAC_v2_gene8864, Tp57577_TGAC_v2_gene15297, Tp57577_TGAC_v2_gene15220, Tp57577_TGAC_v2_gene33092,
Tp57577_TGAC_v2_gene16307, Tp57577_TGAC_v2_gene8893, Tp57577_TGAC_v2_gene21352, Tp57577_TGAC_v2_gene28045, Tp57577_TGAC_v2_gene14710, Tp57577_TGAC_v2_gene13407, Tp57577_TGAC_v2_gene24245, Tp57577_TGAC_v2_gene31323, Tp57577_TGAC_v2_gene28301, Tp57577_TGAC_v2_gene9766, Tp57577_TGAC_v2_gene4853, Tp57577_TGAC_v2_gene5075, Tp57577_TGAC_v2_gene19020, Tp57577_TGAC_v2_gene28815, Tp57577_TGAC_v2_gene28534, Tp57577_TGAC_v2_gene35562, Tp57577_TGAC_v2_gene25384, Tp57577_TGAC_v2_gene4847, Tp57577_TGAC_v2_gene18011, Tp57577_TGAC_v2_gene13977, Tp57577_TGAC_v2_gene37442, Tp57577_TGAC_v2_gene37567, Tp57577_TGAC_v2_gene3115, Tp57577_TGAC_v2_gene24764, Tp57577_TGAC_v2_gene15581,
Tp57577_TGAC_v2_gene3408, Tp57577_TGAC_v2_gene13706, Tp57577_TGAC_v2_gene32112, Tp57577_TGAC_v2_gene13722, Tp57577_TGAC_v2_gene2216, Tp57577_TGAC_v2_gene13502, Tp57577_TGAC_v2_gene14845, Tp57577_TGAC_v2_gene15004, Tp57577_TGAC_v2_gene16152, Tp57577_TGAC_v2_gene24314, Tp57577_TGAC_v2_gene25116, Tp57577_TGAC_v2_gene17586, Tp57577_TGAC_v2_gene13603, Tp57577_TGAC_v2_gene3969, Tp57577_TGAC_v2_gene35878, Tp57577_TGAC_v2_gene31619, Tp57577_TGAC_v2_gene19327, Tp57577_TGAC_v2_gene25407, Tp57577_TGAC_v2_gene8836, Tp57577_TGAC_v2_gene32938, Tp57577_TGAC_v2_gene12160, Tp57577_TGAC_v2_gene9627, Tp57577_TGAC_v2_gene722, Tp57577_TGAC_v2_gene3909, Tp57577_TGAC_v2_gene30448,
Tp57577_TGAC_v2_gene35443, Tp57577_TGAC_v2_gene6678, Tp57577_TGAC_v2_gene8263, Tp57577_TGAC_v2_gene3797, Tp57577_TGAC_v2_gene37045, Tp57577_TGAC_v2_gene12447, Tp57577_TGAC_v2_gene21828, Tp57577_TGAC_v2_gene2282, Tp57577_TGAC_v2_gene39171, Tp57577_TGAC_v2_gene30333, Tp57577_TGAC_v2_gene23461, Tp57577_TGAC_v2_gene36157, Tp57577_TGAC_v2_gene39883, Tp57577_TGAC_v2_gene11840, Tp57577_TGAC_v2_gene38428, Tp57577_TGAC_v2_gene12537, Tp57577_TGAC_v2_gene34689, Tp57577_TGAC_v2_gene29207, Tp57577_TGAC_v2_gene15542, Tp57577_TGAC_v2_gene28189, Tp57577_TGAC_v2_gene22885, Tp57577_TGAC_v2_gene20902, Tp57577_TGAC_v2_gene27539, Tp57577_TGAC_v2_gene9135, Tp57577_TGAC_v2_gene31684,
Tp57577_TGAC_v2_gene15604, Tp57577_TGAC_v2_gene13441, Tp57577_TGAC_v2_gene28687, Tp57577_TGAC_v2_gene11948, Tp57577_TGAC_v2_gene20193, Tp57577_TGAC_v2_gene28113, Tp57577_TGAC_v2_gene26288, Tp57577_TGAC_v2_gene5248, Tp57577_TGAC_v2_gene28867, Tp57577_TGAC_v2_gene28677, Tp57577_TGAC_v2_gene26644, Tp57577_TGAC_v2_gene16956, Tp57577_TGAC_v2_gene16202
